Organism: Eucalyptus grandis
Source: MapMan bin assignment (PLAZA 5.0)

Genes assigned to this bin (3):
- LOC104436960 (protein PHOSPHATE STARVATION RESPONSE 1)
- LOC104456029 (protein PHR1-LIKE 2)
- LOC104432550 (myb family transcription factor PHL13)

MapMan bin: Nutrient uptake > phosphorus assimilation > phosphate signalling > transcription factor (PHR1)
Identifier: 25.3.1.1
Parent bin: Nutrient uptake > phosphorus assimilation > phosphate signalling
